# LOC106340233 targets (part 3 of 3)

Organism: Brassica oleracea
Source: PlantRegMap

Genes with the motif in their promoter, continued:
LOC106334406, LOC106332140, LOC106320716, LOC106314363, LOC106305790, LOC106325138, LOC106313229, LOC106315921, LOC106303911, LOC106304909, LOC106313147, LOC106299691, LOC106316631, LOC106292647, LOC106331987, LOC106299166, LOC106320239, LOC106332711, LOC106330803, LOC106340068, LOC106305941, LOC106295494, LOC106323308, LOC106325686, LOC106300526,
LOC106316116, LOC106297555, LOC106320654, LOC106310595, LOC106319877, LOC106321448, LOC106314407, LOC106307971, LOC106316163, LOC106343921, LOC106312030, LOC106330571, LOC106315474, LOC106314207, LOC106333502, LOC106295861, LOC106299417, LOC106319443, LOC106302456, LOC106345041, LOC106326148, LOC106314842, LOC106318830, LOC106310925, LOC106343294,
LOC106308423, LOC106330641, LOC106315798, LOC106344575, LOC106337376, LOC106327699, LOC106326442, LOC106341323, LOC106334949, LOC106312203, LOC106293667, LOC106305329, LOC106302380, LOC106302870, LOC106327465, LOC106328761, LOC106309783, LOC106308414, LOC106320639, LOC106315068, LOC106331791, LOC106308170, LOC106326558, LOC106309400, LOC106310224,
LOC106302833, LOC106295441, LOC106341874, LOC106293138, LOC106307643, LOC106293421, LOC106333779, LOC106327350, LOC106308728, LOC106344015, LOC106303776, LOC106292456, LOC106317743, LOC106336860, LOC106303556, LOC106333795, LOC106329715, LOC106300838, LOC106301349, LOC106323841, LOC106322025, LOC106296106, LOC106329321, LOC106296901, LOC106306713,
LOC106333991, LOC106332146, LOC106299046, LOC106302421, TRNAT-AGU, LOC106303851, LOC106296662, LOC106327658, LOC106299924, LOC106319156, LOC106336824, LOC106298099, LOC106327524, LOC106297526, LOC106293414, LOC106318300, LOC106333282, LOC106298587, LOC106316398, LOC106303467, LOC106343341, LOC106297608, LOC106311508, LOC106314512, LOC106306293,
LOC106336172, LOC106303297, LOC106299415, LOC106340739, LOC106336919, LOC106299811, LOC106294987, LOC106316221, LOC106332820, LOC106293834, LOC106317805, LOC106315803, LOC106317769, LOC106339954, LOC106299653, LOC106302961, LOC106329441, LOC106337911, LOC106298291, LOC106305424, LOC106302927, LOC106309734, LOC106310709, LOC106339394, LOC106320212,
LOC106296820, LOC106305695, LOC106316564, LOC106312136, LOC106303980, LOC106294175, LOC106314256, LOC106308548, LOC106297792, LOC106318418, LOC106310430, LOC106341690, LOC106322995, LOC106335036, LOC106325364, LOC106294698, LOC106296355, LOC106335246, LOC106342609, TRNAA-AGC, LOC106310755, LOC106296318, LOC106293941, LOC106339336, LOC106310153,
LOC106309284, LOC106297542, LOC106295433, LOC106305915, LOC106298372, LOC106318108, LOC106322685, LOC106342724, LOC106315859, LOC106297785, LOC106293046, LOC106317980, LOC106318314, LOC106326718, LOC106314247, LOC106296415, LOC106337983, LOC106319869, LOC106323294, LOC106308082, LOC106338566, LOC106297545, LOC106305535, LOC106306793, LOC106300201,
LOC106301451, LOC106337839, LOC106314155, LOC106337139, LOC106319935, LOC106337508, LOC106335960, LOC106336302, LOC106335264, LOC106315384, LOC106298053, LOC106330789, LOC106319196, LOC106336421, LOC106314073, LOC106321957, LOC106331614, LOC106342434, LOC106326811, LOC106292307, LOC106322579, LOC106332948, LOC106336768, LOC106297686, LOC106308256,
LOC106322756, LOC106315812, LOC106303841, LOC106313887, LOC106341814, LOC106305769, LOC106301631, LOC106331738, LOC106311692, LOC106336175, LOC106313962, LOC106299777, LOC106313798, LOC106334691, LOC106304122, LOC106343252, LOC106305912, LOC106341131, LOC106301790, LOC106310652, LOC106340323, LOC106342101, LOC106308062, LOC106322624, LOC106301143,
LOC106305540, LOC106294657, LOC106304039, LOC106342359, LOC106333716, LOC106294464, LOC106343553, LOC106299784, LOC106313083, LOC106324921, LOC106315277, LOC106319485, LOC106330733, LOC106341691, LOC106309992, LOC106330692, LOC106300029, LOC106334989, LOC106306206, LOC106302932, LOC106323737, LOC106317977, LOC106336547, LOC106293488, LOC106293102,
LOC106343961, LOC106336484, LOC106304035, LOC106302677, LOC106311567, LOC106296970, LOC106331631, LOC106297003, LOC106328563, LOC106324819, LOC106300164, LOC106311992, LOC106298249, LOC106337970, LOC106300497, LOC106325907, LOC106328104, LOC106340542, LOC106294402, LOC106314273, LOC106307525, LOC106312825, LOC106325691, LOC106330452, LOC106310762,
LOC106344850, LOC106302727, LOC106337111, LOC106322442, LOC106309802, LOC106327163, LOC106335470, LOC106318547, LOC106315242, LOC106341945, LOC106317591, LOC106292710, LOC106294691, LOC106331058, LOC106306321, TRNAL-CAA, LOC106337253, LOC106322746, LOC106304692, LOC106295510, LOC106300947, LOC106302306, LOC106313135, LOC106302460, LOC106309674,
LOC106314617, LOC106296241, LOC106296425, LOC106301239, LOC106310024, LOC106328623, LOC106329059, LOC106300414, LOC106326218, LOC106308517, LOC106297903, LOC106331214, LOC106339891, LOC106311188, LOC106325011, LOC106321545, LOC106316523, LOC106344583, LOC106324762, LOC106306705, LOC106308320, LOC106310074, LOC106334249, LOC106325793, LOC106335692,
LOC106299572, LOC106321257, LOC106303325, LOC106339793, LOC106312354, LOC106330093, LOC106341872, LOC106306626, LOC106320844, LOC106311518, LOC106303210, LOC106295128, LOC106335486, LOC106293034, LOC106301975, LOC106309293, LOC106331259, LOC106292510, LOC106293990, LOC106321528, LOC106322477, LOC106312353, LOC106332853, LOC106320686, LOC106299821,
LOC106327128, LOC106333272, LOC106320311, LOC106338255, LOC106324745, LOC106334100, LOC106333177, LOC106324159, LOC106336758, TRNAL-AAG, LOC106339787, LOC106336129, LOC106304517, LOC106322197, LOC106318924, LOC106338876, LOC106336655, LOC106299868, LOC106309680, LOC106305257, LOC106305252, LOC106342546, LOC106292338, LOC106299452, LOC106307218,
LOC106306789, LOC106328676, LOC106341031, LOC106329263, LOC106332427, LOC106334948, LOC106338644, LOC106333804, LOC106342603, LOC106316723, LOC106296528, LOC106305068, LOC106335932, LOC106293241, LOC106294927, LOC106310815, LOC106311581, LOC106298585, LOC106318089, LOC106337901, LOC106319777, LOC106296995, LOC106307391, LOC106325824, LOC106308527,
LOC106312483, LOC106317905, LOC106296729, LOC106324216, LOC106319937, LOC106320743, LOC106318087, LOC106330974, LOC106316880, LOC106296540, LOC106296562, LOC106331108, LOC106311938, LOC106313218, LOC106339370, LOC106295699, LOC106308988, LOC106344272, LOC106306595, LOC106304861, LOC106340824, LOC106341734, LOC106295006, LOC106308572, LOC106314875,
LOC106344021, LOC106338437, LOC106305977, LOC106318475, LOC106323962, LOC106311575, LOC106313350, TRNAS-AGA, LOC106324147, LOC106323751, LOC106330981, LOC106332898, TRNAV-AAC, LOC106315878, LOC106334557, TRNAE-UUC, LOC106325680, LOC106330807, LOC106322473, LOC106328142, LOC106334529, LOC106335094, LOC106328296, LOC106329860, LOC106309936,
LOC106322489, LOC106299746, LOC106315213, LOC106336016, LOC106297766, LOC106305286, LOC106334784, LOC106306310, LOC106312200, LOC106330462, LOC106344884, LOC106323818, LOC106309707, LOC106316966, LOC106329810, LOC106319815, LOC106313187, LOC106309158, LOC106323724, LOC106310793, LOC106298332, LOC106343937, LOC106307302, LOC106313297, LOC106337678,
LOC106298618, LOC106317017, LOC106292433, LOC106326350, LOC106326714, LOC106336171, LOC106336424, LOC106332107, LOC106324943, LOC106317890, LOC106309852, LOC106320739, LOC106329994, LOC106337096, LOC106320508, LOC106318525, LOC106327213, LOC106322618, LOC106318654, LOC106300531, LOC106303995, LOC106324703, LOC106327186, LOC106336606, LOC106312228,
LOC106319513, LOC106300457, LOC106331667, LOC106316090, LOC106320527, LOC106313031, LOC106330687, LOC106329157, LOC106311702, LOC106325723, LOC106308692, LOC106304970, LOC106313420, LOC106330887, LOC106322918, LOC106297650, LOC106341700, LOC106328406, LOC106298469, LOC106296850, LOC106296102, LOC106338003, LOC106325726, LOC106311163, LOC106305156,
LOC106294098, LOC106298665, LOC106344383, LOC106298227, LOC106344644, LOC106302949, LOC106294206, LOC106342498, LOC106342731, LOC106344556, LOC106295704, LOC106315174, LOC106319610, LOC106304231, LOC106318516, LOC106319258, LOC106330203, LOC106309307, LOC106313908, LOC106312860, LOC106303929, LOC106314338, LOC106343485, LOC106296556, LOC106337447,
LOC106307503, LOC106304114, LOC106295262, LOC106333337, LOC106319134, LOC106306728, LOC106292858, LOC106310364, LOC106340894, LOC106299163, LOC106318550, LOC106293478, LOC106327063, LOC106300930, LOC106324370, LOC106303243, LOC106296085, LOC106301945, LOC106323664, LOC106301891, LOC106322215, LOC106328717, LOC106297854, LOC106306143, LOC106293003,
LOC106319730, LOC106330774, LOC106331051, LOC106293072, LOC106332700, LOC106322096, LOC106333157, LOC106335450, LOC106308110, LOC106312300, LOC106311654, LOC106315307, LOC106313140, LOC106295339, LOC106329811, LOC106292968, LOC106296932, LOC106305898, LOC106309233, LOC106307166, LOC106301565, TRNAI-AAU, LOC106320776, LOC106307410, LOC106317078,
LOC106340080, LOC106304182, LOC106302646, LOC106317750, LOC106294883, LOC106311280, LOC106296116, LOC106326975, LOC106324076, LOC106334458, LOC106323479, LOC106335046, LOC106294593, LOC106303637, LOC106311378, LOC106299055, LOC106318762, LOC106319848, LOC106333247, LOC106312404, LOC106334430, LOC106298730, LOC106332348, LOC106293015, LOC106322578,
LOC106310150, LOC106322053, LOC106325122, LOC106343837, LOC106339932, LOC106306876, LOC106313108, LOC106338597, LOC106312880, LOC106334476, LOC106298745, LOC106300185, LOC106305385, LOC106328136, LOC106314426, LOC106295513, LOC106299957, LOC106310073, LOC106309244, LOC106303465, LOC106323218, LOC106324148, LOC106323244, LOC106327827, LOC106332285,
LOC106309920, LOC106308420, LOC106334981, LOC106294615, LOC106300580, LOC106313307, LOC106311613, LOC106303302, LOC106295470, LOC106304251, LOC106315548, LOC106315963, LOC106334519, LOC106314179, LOC106317925, LOC106324605, LOC106340363, LOC106294833, LOC106326736, LOC106295041, LOC106324623, LOC106294235, LOC106332250, LOC106329073, LOC106311006,
LOC106332834, LOC106292573, LOC106315946, LOC106299905, LOC106325179, LOC106330696, LOC106294334, LOC106297354, LOC106297827, LOC106318493, LOC106298286, LOC106334994, LOC106323199, LOC106322384, LOC106327761, LOC106311565, LOC106300586, LOC106329329, LOC106300241, LOC106332173, LOC106298188, LOC106325137, LOC106334081, LOC106303417, LOC106321771,
LOC106300395, LOC106317054, LOC106326283, LOC106320372, LOC106318156, LOC106298551, LOC106338670, LOC106307731, LOC106337835, LOC106301971, LOC106314075, LOC106332674, LOC106334014, LOC106315171, LOC106293120, LOC106312637, LOC106315507, LOC106344333, LOC106343326, LOC106311724, LOC106334024, LOC106293812, LOC106302931, LOC106337674, LOC106318231,
LOC106299740, LOC106309767, LOC106299267, LOC106301166, LOC106332328, LOC106335165, LOC106322833, LOC106295387, TRNAE-CUC, LOC106343588, LOC106343475, LOC106310525, LOC106315585, LOC106340111, LOC106315811, LOC106302292, LOC106311715, LOC106310145, LOC106338278, LOC106296881, LOC106338970, LOC106330784, LOC106304601, LOC106330927, LOC106319229,
LOC106303862, LOC106308513, LOC106295218, LOC106335671, LOC106301903, LOC106303447, LOC106298557, LOC106326509, LOC106312378, LOC106304321, LOC106304961, LOC106312079, LOC106314520, LOC106293704, LOC106318240, LOC106294784, LOC106323164, LOC106312543, LOC106317963, LOC106299335, LOC106341183, LOC106305575, LOC106292931, LOC106318567, LOC106337321,
LOC106309071, LOC106293481, LOC106327684, LOC106318720, LOC106320228, LOC106293296, LOC106326369, LOC106327123, LOC106332117, LOC106316094, LOC106330440, LOC106338768, LOC106303783, LOC106302084, LOC106328530, LOC106323974, LOC106325796, LOC106330778, LOC106295873, LOC106301961, LOC106298274, LOC106325429, LOC106325695, LOC106340203, LOC106327328,
LOC106295277, LOC106316427, LOC106330920, LOC106342154, LOC106341245, LOC106332131, LOC106336881, LOC106332776, LOC106315786, LOC106311547, LOC106317381, LOC106319781, LOC106296452, LOC106309988, LOC106330710, LOC106306091, LOC106316025, LOC106338743, LOC106309253, LOC106343061, LOC106334850, LOC106325471, LOC106338282, LOC106312721, LOC106337979,
LOC106303056, LOC106308929, LOC106309856, LOC106326614, LOC106331491, LOC106303506, LOC106333213, LOC106295181, LOC106342413, LOC106300319, LOC106330747, LOC106342378, LOC106314994, LOC106315547, LOC106302583, LOC106323079, LOC106292483, LOC106295994, LOC106314226, LOC106329482, LOC106323413, LOC106297908, LOC106324448, LOC106342720, LOC106304103,
LOC106328050, LOC106315345, LOC106339849, LOC106338746, LOC106294538, LOC106317624, LOC106342412, LOC106336234, LOC106300554, LOC106305205, LOC106317818, LOC106323147, LOC106318175, LOC106304271, LOC106322785, LOC106292235, LOC106307612, LOC106337791, LOC106310338, LOC106311481, LOC106318952, LOC106292196, TRNAC-GCA, LOC106327698, LOC106306854,
LOC106301425, LOC106302924, LOC106302658, LOC106312423, LOC106343815, LOC106296268, LOC106319212, LOC106296548, LOC106338765, LOC106341933, LOC106299329, LOC106315180, LOC106310148, LOC106292648, LOC106321288, LOC106328484, LOC106318006, LOC106334424, LOC106297010, LOC106312210, LOC106332031, LOC106328668, LOC106330209, LOC106308011, LOC106309237,
LOC106316565, LOC106329853, LOC106300481, LOC106340646, LOC106293721, LOC106292339, LOC106331156, LOC106312155, LOC106311890, LOC106314711, LOC106325248, LOC106324191, LOC106325337, LOC106337808, LOC106343463, LOC106344932, LOC106344568, LOC106317828, LOC106335787, LOC106317561, LOC106315238, LOC106295391, LOC106318035, LOC106339243, LOC106323975,
LOC106311342, LOC106300165, LOC106310066, LOC106294787, LOC106334189, LOC106306389, LOC106308818, LOC106295197, LOC106314703, LOC106294520, LOC106298512, LOC106300362, TRNAW-CCA, LOC106306993, LOC106320215, LOC106300230, LOC106292899, LOC106339162, LOC106318320, LOC106344353, LOC106293286, TRNAN-GUU, LOC106326972, LOC106305963, LOC106292473,
LOC106334300, LOC106312058, LOC106324065, LOC106295007, LOC106313740, LOC106333658, LOC106310481, LOC106323129, LOC106303984, LOC106319261, LOC106317210, LOC106338839, LOC106314208, LOC106294473, LOC106309311, LOC106335334, LOC106292898, LOC106319311, LOC106293057, LOC106321144, LOC106337307, LOC106340325, LOC106294432, LOC106315478, LOC106296491,
LOC106302590, LOC106297459, LOC106298689, LOC106331595, LOC106318999, LOC106321479, LOC106343334, LOC106298085, LOC106300036, LOC106295744, LOC106335541, LOC106324562, LOC106301825, LOC106300364, LOC106322818, LOC106295059, LOC106318350, LOC106302431, LOC106322644, LOC106297677, LOC106343757, LOC106323074, LOC106336064, LOC106319222, LOC106308472,
LOC106297027, LOC106320728, LOC106295743, LOC106319433, LOC106339192, LOC106334916, LOC106311842, LOC106310790, LOC106320037, LOC106295671, LOC106329285, LOC106337807, LOC106301458, LOC106318994, LOC106295244, LOC106320353, LOC106305253, LOC106336611, LOC106293409, LOC106313975, LOC106295357, LOC106306588, LOC106292167, LOC106318158, LOC106322945,
LOC106312656, LOC106324582, LOC106313756, LOC106328445, LOC106316078, LOC106326880, LOC106335080, LOC106336911, LOC106304301, LOC106316122, LOC106331083, LOC106333933, LOC106326932, LOC106316701, LOC106334540, LOC106344494, LOC106311769, LOC106306584, LOC106295381, LOC106306730, LOC106325545, LOC106339715, LOC106340063, LOC106299467, LOC106300239,
LOC106299770, LOC106309416, LOC106337196, LOC106297331, LOC106304077, LOC106338613, LOC106296691, LOC106333939, LOC106324723, LOC106322115, LOC106325332, TRNAS-UGA, LOC106328759, LOC106330862, LOC106312745, LOC106336249, LOC106312358, LOC106320188, LOC106295871, LOC106343509, LOC106298482, LOC106296710, LOC106326999, LOC106303095, LOC106340651,
LOC106338089, LOC106297660, LOC106339640, LOC106331490, LOC106333002, LOC106344828, LOC106317164, LOC106311868, LOC106327927, LOC106312705, LOC106292239, LOC106342815, LOC106300150, LOC106318592, LOC106294765, LOC106315502, LOC106301876, LOC106331129, LOC106341810, LOC106294135, LOC106313424, LOC106326410, LOC106336463, LOC106307523, LOC106330262,
LOC106312959, LOC106298552, LOC106343817, LOC106313759, LOC106341769, LOC106311085, LOC106314130, LOC106314089, LOC106326596, LOC106309592, LOC106313165, LOC106317277, LOC106309825, LOC106327291, LOC106338171, LOC106332664, LOC106327459, LOC106317223, LOC106333057, LOC106299848, LOC106292258, LOC106323692, LOC106327905, LOC106318962, LOC106317895,
LOC106320120, LOC106324942, LOC106292777, LOC106303730, TRNAV-CAC, LOC106318757, LOC106334848, LOC106335895, LOC106344376, LOC106326726, LOC106313120, LOC106339810, LOC106312790, LOC106320679, LOC106308495, LOC106293411, LOC106324567, LOC106307177, LOC106297589, LOC106312709, LOC106312741, LOC106295113, LOC106324746, LOC106341713, LOC106318313,
LOC106294440, LOC106312465, LOC106321036, LOC106300387, TRNAG-CCC, LOC106311993, LOC106339177, LOC106304943, LOC106338632, LOC106309563, LOC106316800, LOC106326716, LOC106306548, LOC106318249, LOC106292725, LOC106332176, LOC106324335, LOC106337272, LOC106324603, LOC106312958, LOC106311698, LOC106330290, LOC106342339, LOC106322088, LOC106313264,
LOC106329032, LOC106301467, LOC106313141, LOC106312686, LOC106301334, LOC106331487, LOC106293105, LOC106310767, LOC106314602, LOC106305773, LOC106325086, LOC106339737, LOC106304932, LOC106295520, LOC106331596, LOC106332200, LOC106338379, LOC106293780, LOC106292965, LOC106333609, LOC106327159, LOC106324066, LOC106292720, LOC106311356, LOC106327874,
LOC106317520, LOC106328750, LOC106300942, LOC106303137, LOC106332206, LOC106298645, LOC106333984, LOC106303912, LOC106320501, LOC106305425, LOC106306208, LOC106294620, LOC106334675, LOC106302398, LOC106292556, LOC106335236, LOC106329089, LOC106316302, nad3, LOC106328535, LOC106300204, LOC106315439, LOC106296371, LOC106327521, LOC106336877,
LOC106330968, LOC106316344, LOC106328283, LOC106301231, LOC106292791, LOC106295971, LOC106296688, LOC106323917, LOC106333787, LOC106340198, LOC106334214, LOC106332320, LOC106330868, LOC106308726, LOC106313392, LOC106293129, LOC106329698, LOC106324029, LOC106325051, LOC106327025, LOC106343104, LOC106326459, LOC106299666, LOC106335487, LOC106314779,
LOC106311351, LOC106316424, LOC106311826, LOC106311880, LOC106338909, LOC106335365, LOC106301193, LOC106339981, LOC106299917, LOC106325026, LOC106325187, LOC106312077, LOC106344817, LOC106294048, LOC106292865, LOC106304611, LOC106306785, LOC106302118, LOC106312225, LOC106320987, LOC106303037, LOC106297169, LOC106329000, LOC106319707, LOC106296280,
LOC106339465, LOC106317311, LOC106319426, LOC106295791, LOC106317246, LOC106333748, LOC106305419, LOC106324811, LOC106337966, LOC106310143
